Secondary Metabolites: Threonine Biosynthesis from Aspartate (SMP0446451)

Organism: Bacteroides sp. 2_1_22
Category: Metabolite Pathway / Metabolic
Propagated by homology from SMP0000992

Description:
The biosynthesis of threonine starts with L-aspartic acid being phosphorylated by an ATP driven Aspartate kinase resulting in an a release of an ADP and an L-aspartyl-4-phosphate. This compound interacts with a hydrogen ion through an NADPH driven aspartate semialdehyde dehydrogenase resulting in the release of a phosphate, an NADP and a L-aspartate-semialdehyde.The latter compound interacts with a hydrogen ion through a NADPH driven aspartate kinase / homoserine dehydrogenase resulting in the release of an NADP and a L-homoserine. L-homoserine is phosphorylated through an ATP driven homoserine kinase resulting in the release of an ADP, a hydrogen ion and a O-phosphohomoserine. The latter compound then interacts with a water molecule threonine synthase resulting in the release of a phosphate and an L-threonine.

Proteins:
Aspartokinase; Aspartate-semialdehyde dehydrogenase; Homoserine dehydrogenase; 4-diphosphocytidyl-2-C-methyl-D-erythritol kinase; Threonine synthase; 4-hydroxy-tetrahydrodipicolinate synthase

Genes in the diagram:
HMPREF0102_03844, asd, HMPREF0102_01641, ispE, thrC, dapA

Compounds and other labels in the diagram:
Adenosine diphosphate; Adenosine triphosphate; Aspartate; Hydrogen Ion; L-2,3-Dihydrodipicolinate; L-Aspartate-semialdehyde; L-Aspartic acid; L-Aspartyl-4-phosphate; L-Homoserine; L-Threonine; NADP; NADPH; O-Phosphohomoserine; Phosphate; Pyruvic acid; Water

Reactions among these elements:
1. L-Aspartate-semialdehyde + Pyruvic acid <=> 2 Water + L-2,3-Dihydrodipicolinate; enzyme: 4-hydroxy-tetrahydrodipicolinate synthase
2. NADPH + L-Aspartate-semialdehyde + Hydrogen Ion => L-Homoserine + NADP; enzyme: Homoserine dehydrogenase
3. L-Aspartate-semialdehyde + Phosphate + NADP <= L-Aspartyl-4-phosphate + NADPH + Hydrogen Ion; enzyme: Aspartate-semialdehyde dehydrogenase
4. O-Phosphohomoserine + Water => Phosphate + L-Threonine; enzyme: threonine synthase